# Protein biosynthesis > ribosome biogenesis > large ribosomal subunit (LSU) > LSU processome > pre-60S ribosomal subunit nuclear export

Organism: Lolium perenne
Source: MapMan bin assignment (PLAZA 5.0)

Protein biosynthesis > ribosome biogenesis > large ribosomal subunit (LSU) > LSU processome > pre-60S ribosomal subunit nuclear export > NOC export complexes (6):
- V3.Lp_chr4_0G17626
- V3.Lp_chr7_0.1G4450
- V3.Lp_chr6_0G10986
- V3.Lp_chr1_0G9168
- V3.Lp_chr7_0.1G11056
- V3.Lp_chr5_0G9322

Protein biosynthesis > ribosome biogenesis > large ribosomal subunit (LSU) > LSU processome > pre-60S ribosomal subunit nuclear export > export factor (ARX1) (1):
- V3.Lp_chr1_0G11716

Protein biosynthesis > ribosome biogenesis > large ribosomal subunit (LSU) > LSU processome > pre-60S ribosomal subunit nuclear export > export factor (Bud20) (1):
V3.Lp_chr7_0.1G4776

Protein biosynthesis > ribosome biogenesis > large ribosomal subunit (LSU) > LSU processome > pre-60S ribosomal subunit nuclear export > ATP-dependent export factor (MDN1) (1):
- V3.Lp_chr1_0G8010

Protein biosynthesis > ribosome biogenesis > large ribosomal subunit (LSU) > LSU processome > pre-60S ribosomal subunit nuclear export > export factor (NMD3) (2):
- V3.Lp_chr1_0G11514
- V3.Lp_chr3_0G24692

Identifier: 17.1.2.2.2
Parent bin: Protein biosynthesis > ribosome biogenesis > large ribosomal subunit (LSU) > LSU processome
Child terms with annotated genes: Protein biosynthesis > ribosome biogenesis > large ribosomal subunit (LSU) > LSU processome > pre-60S ribosomal subunit nuclear export > NOC export complexes (6); Protein biosynthesis > ribosome biogenesis > large ribosomal subunit (LSU) > LSU processome > pre-60S ribosomal subunit nuclear export > export factor (ARX1) (1); Protein biosynthesis > ribosome biogenesis > large ribosomal subunit (LSU) > LSU processome > pre-60S ribosomal subunit nuclear export > export factor (Bud20) (1); Protein biosynthesis > ribosome biogenesis > large ribosomal subunit (LSU) > LSU processome > pre-60S ribosomal subunit nuclear export > ATP-dependent export factor (MDN1) (1); Protein biosynthesis > ribosome biogenesis > large ribosomal subunit (LSU) > LSU processome > pre-60S ribosomal subunit nuclear export > export factor (NMD3) (2)
